Organism: Monilinia laxa. Proteins placed by automatic annotation (unreviewed entries).

Sub-pathway: CTP from UDP
Step 2 of 2: CTP synthase (glutamine hydrolyzing) (EC 6.3.4.2). Genes: EYC80_003350 (A0A5N6KDK5)
  UTP + L-glutamine + ATP + H2O = CTP + L-glutamate + ADP + phosphate + 2 H(+) [RHEA:26426]

Pathway: CTP biosynthesis via de novo pathway (pyrimidine metabolism) in Monilinia laxa.
